EMBL GEMs Pseudoxanthobacter soli DSM 19599: Oxidative Phosphorylation
Organism: Pseudoxanthobacter soli DSM 19599
23 reactions and 30 genes.
The model file names no subsystems; reactions are grouped by the subsystem or pathway that their identifiers have in BiGG, VMH, KEGG or MetaCyc, so a group may be only a fragment of its pathway.

1. Calcium transport via ABC system (CA2abc), EC 3.6.3.8
   ATP [cytosol] + H2O [cytosol] + Calcium [extracellular space] -> ADP [cytosol] + Calcium [cytosol] + H+ [cytosol] + Phosphate [cytosol]
   Genes: WP_073628406.1

2. Cytochrome oxidase bd (ubiquinol-8: 2 protons) (CYTBD)
   2 H+ [cytosol] + 0.5 O2 [cytosol] + Ubiquinol-8 [cytosol] -> H2O [cytosol] + Ubiquinone-8 [cytosol] + 2 H+ [extracellular space]
   Genes: WP_073632429.1 and WP_073632432.1

3. Cytochrome oxidase bd (ubiquinol-8: 2 protons) (periplasm) (CYTBDpp)
   2 H+ [cytosol] + 0.5 O2 [cytosol] + Ubiquinol-8 [cytosol] -> H2O [cytosol] + Ubiquinone-8 [cytosol] + 2 H+ [periplasm]
   Genes: (WP_073629333.1 and WP_073629335.1) or (WP_073632429.1 and WP_073632432.1)

4. Cytochrome oxidase bo3 (ubiquinol-8: 2.5 protons) (CYTBO3)
   2.5 H+ [cytosol] + 0.5 O2 [cytosol] + Ubiquinol-8 [cytosol] -> H2O [cytosol] + Ubiquinone-8 [cytosol] + 2.5 H+ [extracellular space]
   Genes: WP_073625813.1 and WP_073625814.1 and WP_073625815.1 and WP_084563886.1

5. Cytochrome oxidase bo3 (ubiquinol-8: 4 protons) (periplasm) (CYTBO3_4pp)
   4 H+ [cytosol] + 0.5 O2 [cytosol] + Ubiquinol-8 [cytosol] -> H2O [cytosol] + Ubiquinone-8 [cytosol] + 4 H+ [periplasm]
   Genes: WP_073625813.1 and WP_073625814.1 and WP_073625815.1 and WP_084563886.1

6. Glycerol-3-phosphate dehydrogenase (ubiquinone-8) (G3PD5)
   Glycerol 3-phosphate + Ubiquinone-8 -> Dihydroxyacetone phosphate + Ubiquinol-8  (cytosol)
   Genes: WP_073627162.1

7. Glucose dehydrogenase (ubiquinone-8 as acceptor) (GLCDe)
   Ubiquinone-8 [cytosol] + D-Glucose [extracellular space] + H2O [extracellular space] -> Ubiquinol-8 [cytosol] + D-Gluconate [extracellular space] + H+ [extracellular space]
   Genes: WP_084564738.1

8. Glucose dehydrogenase (ubiquinone-8 as acceptor) (periplasm) (GLCDpp)
   Ubiquinone-8 [cytosol] + D-Glucose [periplasm] + H2O [periplasm] -> Ubiquinol-8 [cytosol] + D-Gluconate [periplasm] + H+ [periplasm]
   Genes: WP_084563777.1 or WP_084564738.1

9. D-lactate dehydrogenase (LDH_D2)
   D-Lactate + Ubiquinone-8 -> Pyruvate + Ubiquinol-8  (cytosol)
   Genes: WP_073631696.1

10. Pyruvate oxidase (POX)
   H2O + Pyruvate + Ubiquinone-8 -> Acetate + CO2 + Ubiquinol-8  (cytosol)
   Genes: WP_073626551.1

11. L-Lactate dehydrogenase (ubiquinone) (L_LACD2), EC 1.1.2.3
   L-Lactate + Ubiquinone-8 -> Pyruvate + Ubiquinol-8  (cytosol)
   Genes: WP_073625882.1 or WP_073629393.1

12. NADPH Quinone Reductase (Ubiquinone-8) (NADPHQR2)
   H+ + Nicotinamide adenine dinucleotide phosphate - reduced + Ubiquinone-8 -> Nicotinamide adenine dinucleotide phosphate + Ubiquinol-8  (cytosol)
   Genes: WP_073625665.1

13. NAD transhydrogenase (NADTRHD), EC 1.6.1.3
   Nicotinamide adenine dinucleotide + Nicotinamide adenine dinucleotide phosphate - reduced -> Nicotinamide adenine dinucleotide - reduced + Nicotinamide adenine dinucleotide phosphate  (cytosol)
   Genes: WP_073626883.1 or (WP_073632396.1 and WP_073632399.1)

14. QRr
   H+ + Nicotinamide adenine dinucleotide phosphate - reduced + Ubiquinone -> Nicotinamide adenine dinucleotide phosphate + Ubiquinol  (cytosol)
   Genes: WP_073627155.1

15. NAD(P) transhydrogenase (THD2), EC 1.6.1.1
   Nicotinamide adenine dinucleotide - reduced [cytosol] + Nicotinamide adenine dinucleotide phosphate [cytosol] + 2 H+ [extracellular space] -> 2 H+ [cytosol] + Nicotinamide adenine dinucleotide [cytosol] + Nicotinamide adenine dinucleotide phosphate - reduced [cytosol]
   Genes: WP_073632396.1 and WP_073632399.1

16. NAD(P) transhydrogenase (periplasm) (THD2pp), EC 1.6.1.1
   Nicotinamide adenine dinucleotide - reduced [cytosol] + Nicotinamide adenine dinucleotide phosphate [cytosol] + 2 H+ [periplasm] -> 2 H+ [cytosol] + Nicotinamide adenine dinucleotide [cytosol] + Nicotinamide adenine dinucleotide phosphate - reduced [cytosol]
   Genes: WP_073632396.1 and WP_073632399.1

17. Thioredoxin reductase (NADPH) (TRDR), EC 1.8.1.9
   H+ + Nicotinamide adenine dinucleotide phosphate - reduced + Oxidized thioredoxin -> Nicotinamide adenine dinucleotide phosphate + Reduced thioredoxin  (cytosol)
   Genes: WP_073625805.1 or WP_073627597.1 or WP_073628110.1 or (WP_073625805.1 and WP_073628110.1) or (WP_073625805.1 and WP_073630045.1)

18. CYO1a
   2 H+ [cytosol] + 2 Ferricytochrome c [cytosol] + Ubiquinol [cytosol] -> 2 H+ [extracellular space] + 2 Ferrocytochrome c C42H53FeN8O6S2 [cytosol] + Ubiquinone [cytosol]

19. CYO1b
   0.5 O2 + 2 Ferrocytochrome c C42H53FeN8O6S2 -> H2O + 2 Ferricytochrome c  (cytosol)
   Genes: WP_073625304.1 and WP_073625306.1 and WP_073625938.1 and WP_084563728.1

20. Cytochrome oxidase bd (menaquinol-8: 2 protons) (periplasm) (CYTBD2pp)
   2 H+ [cytosol] + Menaquinol 8 [cytosol] + 0.5 O2 [cytosol] -> H2O [cytosol] + Menaquinone 8 [cytosol] + 2 H+ [periplasm]
   Genes: WP_073632429.1 and WP_073632432.1

21. L-Lactate dehydrogenase (menaquinone) (L_LACD3), EC 1.1.2.3
   L-Lactate + Menaquinone 8 -> Menaquinol 8 + Pyruvate  (cytosol)
   Genes: WP_073625882.1 or WP_073629393.1

22. NADH dehydrogenase (menaquinone-8 & 0 protons) (NADH10)
   H+ + Menaquinone 8 + Nicotinamide adenine dinucleotide - reduced -> Menaquinol 8 + Nicotinamide adenine dinucleotide  (cytosol)
   Genes: WP_073627178.1

23. NADPH Quinone Reductase (Menaquinone-8) (NADPHQR3)
   H+ + Menaquinone 8 + Nicotinamide adenine dinucleotide phosphate - reduced -> Menaquinol 8 + Nicotinamide adenine dinucleotide phosphate  (cytosol)
   Genes: WP_073627178.1

Genes: WP_073628406.1, WP_073625304.1, WP_073625306.1, WP_073625938.1, WP_084563728.1, WP_073632429.1, WP_073632432.1, WP_073629333.1, WP_073629335.1, WP_073625813.1, WP_073625814.1, WP_073625815.1, WP_084563886.1, WP_073627162.1, WP_084564738.1, WP_084563777.1, WP_073631696.1, WP_073625882.1, WP_073629393.1, WP_073627178.1, WP_073625665.1, WP_073626883.1, WP_073632396.1, WP_073632399.1, WP_073626551.1, WP_073627155.1, WP_073625805.1, WP_073627597.1, WP_073628110.1, WP_073630045.1